# Pentose and glucuronate interconversions - Fervidibacillus halotolerans
KEGG pathway fhl00040
Organism: Fervidibacillus halotolerans (Prokaryotes > Bacteria > Bacilli > Fervidibacillus)
Genes are placed on KEGG's reference pathway by orthology. The organism may not use every step.
Only part of this genome's gene assignments is listed here.
Class: Metabolism > Carbohydrate metabolism

Reactions
D-Glucose 1-phosphate => UDP-glucose. UTP + D-Glucose 1-phosphate <=> Diphosphate + UDP-glucose (R00289, EC 2.7.7.9). Catalysed by UTP--glucose-1-phosphate uridylyltransferase: galU (OE105_11150).
D-Ribulose 5-phosphate <=> D-Xylulose 5-phosphate (R01529, EC 5.1.3.1). Catalysed by ribulose-phosphate 3-epimerase: rpe (OE105_05995).
D-Ribulose 1-phosphate <=> Glycerone phosphate + Glycolaldehyde (R12696, EC 4.1.2.17). Catalysed by L-fuculose-phosphate aldolase: OE105_00675.
